Organism: Lacticaseibacillus brantae DSM 23927. Proteins placed by automatic annotation (unreviewed entries).

Sub-pathway: nicotinate D-ribonucleotide from nicotinate
Step 1 of 1: nicotinate phosphoribosyltransferase (EC 6.3.4.21). Genes: FC34_GL000833 (A0A0R2B252)
  5-phospho-alpha-D-ribose 1-diphosphate + nicotinate + ATP + H2O = nicotinate beta-D-ribonucleotide + ADP + phosphate + diphosphate [RHEA:36163]

Sub-pathway: deamido-NAD(+) from nicotinate D-ribonucleotide
Step 1 of 1: nicotinate-nucleotide adenylyltransferase (EC 2.7.7.18). Genes: nadD (FC34_GL000578, A0A0R2B285)
  nicotinate beta-D-ribonucleotide + ATP + H(+) = deamido-NAD(+) + diphosphate [RHEA:22860]

Sub-pathway: NAD(+) from deamido-NAD(+) (ammonia route)
Step 1 of 1: NAD(+) synthase (EC 6.3.1.5). Genes: nadE (FC34_GL000831, A0A0R2BBS3)
  deamido-NAD(+) + NH4(+) + ATP = AMP + diphosphate + NAD(+) + H(+) [RHEA:21188]

Pathway: NAD(+) biosynthesis (cofactor biosynthesis) in Lacticaseibacillus brantae DSM 23927.
